Nitrogen metabolism in Syncephalastrum racemosum

Class: Energy metabolism. Proteins placed by automatic annotation (unreviewed entries).

Member: glutamate synthase (NADH) (EC 1.4.1.14). Genes: BCR43DRAFT_470487 (A0A1X2HR23)
  2 L-glutamate + NAD(+) = L-glutamine + 2-oxoglutarate + NADH + H(+) [RHEA:13753]
Member: glutamate synthase (NADPH) (EC 1.4.1.13); glutamate synthase (NADH) (EC 1.4.1.14). Genes: BCR43DRAFT_519925 (A0A1X2HSW4)
  2 L-glutamate + NADP(+) = L-glutamine + 2-oxoglutarate + NADPH + H(+) [RHEA:15501]
  2 L-glutamate + NAD(+) = L-glutamine + 2-oxoglutarate + NADH + H(+) [RHEA:13753]
